# Glycerolipid metabolism - Cynara cardunculus var. scolymus (artichoke)
KEGG pathway ccav00561
Organism: Cynara cardunculus var. scolymus (artichoke) (Eukaryotes > Plants > Eudicots > Daisy family)
Genes are placed on KEGG's reference pathway by orthology. The organism may not use every step.
Class: Metabolism > Lipid metabolism

[Triacylglycerol biosynthesis (module M00089, complete in this genome)]
(1) sn-Glycerol 3-phosphate => 1-Acyl-sn-glycerol 3-phosphate. sn-Glycerol 3-phosphate + Acyl-CoA <=> 1-Acyl-sn-glycerol 3-phosphate + CoA (R00851, EC 2.3.1.15). Catalysed by glycerol-3-phosphate O-acyltransferase: 112501742; glycerol-3-phosphate O-acyltransferase 3/4: 112507134; glycerol-3-phosphate acyltransferase: 112526348, 112526038, 112523124, 112518548, 112525701, 112526894, 112518213, 112528941.
(2) 1-Acyl-sn-glycerol 3-phosphate => Phosphatidate. Phosphatidate + CoA <=> 1-Acyl-sn-glycerol 3-phosphate + Acyl-CoA (R02241, EC 2.3.1.51). Catalysed by 1-acyl-sn-glycerol-3-phosphate acyltransferase: 112503009; lysocardiolipin and lysophospholipid acyltransferase: LOC112510341 (112510341), LOC112517076 (112517076), LOC112510902 (112510902); lysophospholipid acyltransferase: 112529520, 112521251, 112528713; lysophosphatidic acid acyltransferase / lysophosphatidylinositol acyltransferase: LOC112508704 (112508704), LOC112505821 (112505821), LOC112507262 (112507262), LOC112518434 (112518434); TAG lipase / steryl ester hydrolase / phospholipase A2 / LPA acyltransferase: 112508224, 112513615, 112518451.
(3) Phosphatidate => 1,2-Diacyl-sn-glycerol. Phosphatidate + H2O <=> 1,2-Diacyl-sn-glycerol + Orthophosphate (R02239, EC 3.1.3.4). Catalysed by phosphatidate phosphatase LPIN: LOC112509645 (112509645), LOC112519848 (112519848), LOC112510910 (112510910); diacylglycerol diphosphate phosphatase / phosphatidate phosphatase: 112508571, 112522957, 112525199, 112522948, 112527944, 112515316.
(4) 1,2-Diacyl-sn-glycerol => Triacylglycerol. Triacylglycerol + CoA <=> 1,2-Diacyl-sn-glycerol + Acyl-CoA (R02251, EC 2.3.1.20). Catalysed by diacylglycerol O-acyltransferase 1: 112501304, 112516398; diacylglycerol O-acyltransferase 2, plant: 112515432, 112514067; diacylglycerol O-acyltransferase 3, plant: 112528394; diacylglycerol/phytol O-acyltransferase: 112519194, 112515138.

[Acylglycerol degradation (module M00098, complete in this genome)]
(1) Triacylglycerol => 1,2-Diacyl-sn-glycerol. Triacylglycerol + H2O <=> 1,2-Diacyl-sn-glycerol + Fatty acid (R02250, EC 3.1.1.3). Catalysed by TAG lipase / steryl ester hydrolase / phospholipase A2 / LPA acyltransferase: 112508224, 112513615, 112518451.
(2) 1,2-Diacyl-sn-glycerol => 1-Acylglycerol. 1,2-Diacyl-sn-glycerol + H2O <=> 1-Acylglycerol + Fatty acid (R02687, EC 3.1.1.3). Catalysed by TAG lipase / steryl ester hydrolase / phospholipase A2 / LPA acyltransferase: 112508224, 112513615, 112518451.
(3) 1-Acylglycerol => Glycerol. 1-Acylglycerol + H2O <=> Glycerol + Fatty acid (R01351, EC 3.1.1.23). Catalysed by acylglycerol lipase: 112523054, 112525761, 112524002.

[Sulfoquinovosyldiacylglycerol (SQDG) biosynthesis, glucose-1P => SQDG (module M01048, complete in this genome)]
(1) D-Glucose 1-phosphate => UDP-glucose. UTP + D-Glucose 1-phosphate <=> Diphosphate + UDP-glucose (R00289, EC 2.7.7.9). Catalysed by UTP---glucose-1-phosphate uridylyltransferase: 112509629.
(2) UDP-glucose => UDP-6-sulfoquinovose. UDP-glucose + Sulfite <=> UDP-6-sulfoquinovose + H2O (R05775, EC 3.13.1.1). Catalysed by UDP-sulfoquinovose synthase: 112527401.
(3) UDP-6-sulfoquinovose + 1,2-Diacyl-sn-glycerol => Sulfoquinovosyldiacylglycerol. UDP-6-sulfoquinovose + 1,2-Diacyl-sn-glycerol <=> Sulfoquinovosyldiacylglycerol + UDP (R06867). Catalysed by sulfoquinovosyltransferase: 112512825, 112518440.

[Further reactions]
- sn-Glycerol 3-phosphate => Glycerol. sn-Glycerol 3-phosphate + H2O <=> Glycerol + Orthophosphate (R00841, EC 3.1.3.21). Catalysed by (DL)-glycerol-3-phosphatase: 112507001.
- Glycerol => sn-Glycerol 3-phosphate. ATP + Glycerol <=> ADP + sn-Glycerol 3-phosphate (R00847, EC 2.7.1.30). Catalysed by glycerol kinase: 112503992, 112511152, 112514218.
- 1,2-Diacyl-sn-glycerol => Phosphatidate. ATP + 1,2-Diacyl-sn-glycerol <=> ADP + Phosphatidate (R02240, EC 2.7.1.107). Catalysed by diacylglycerol kinase (ATP): 112500810, 112503242, 112507677, 112523949, 112525033, 112510480, 112514442, 112514618.
- 1,2-Diacyl-3-beta-D-galactosyl-sn-glycerol => Digalactosyl-diacylglycerol. 1,2-Diacyl-3-beta-D-galactosyl-sn-glycerol + UDP-alpha-D-galactose <=> Digalactosyl-diacylglycerol + UDP (R04469, EC 2.4.1.241). Catalysed by digalactosyldiacylglycerol synthase: 112503912, 112522271, 112527017.
- Digalactosyl-diacylglycerol => 1,2-Diacyl-3-beta-D-galactosyl-sn-glycerol. Digalactosyl-diacylglycerol + H2O <=> 1,2-Diacyl-3-beta-D-galactosyl-sn-glycerol + D-Galactose (R04470, EC 3.2.1.22). Catalysed by alpha-galactosidase: LOC112508810 (112508810), LOC112509382 (112509382), LOC112527372 (112527372).
- 1,2-Diacyl-3-beta-D-galactosyl-sn-glycerol => 1,2-Diacyl-3-O-[beta-D-galactosyl-(1->6)-beta-D-galactosyl]-sn-glycerol. 2 1,2-Diacyl-3-beta-D-galactosyl-sn-glycerol <=> 1,2-Diacyl-3-O-[beta-D-galactosyl-(1->6)-beta-D-galactosyl]-sn-glycerol + 1,2-Diacyl-sn-glycerol (R04472, EC 2.4.1.184). Catalysed by galactolipid galactosyltransferase: 112502852.
- 1,2-Diacyl-sn-glycerol => 1,2-Diacyl-3-beta-D-galactosyl-sn-glycerol. UDP-alpha-D-galactose + 1,2-Diacyl-sn-glycerol <=> UDP + 1,2-Diacyl-3-beta-D-galactosyl-sn-glycerol (R02691, EC 2.4.1.46). Catalysed by 1,2-diacylglycerol 3-beta-galactosyltransferase: 112507778, 112501081, 112529284.
- 1,2-Diacyl-sn-glycerol => Triacylglycerol. Phospholipid + 1,2-Diacyl-sn-glycerol <=> Lysophospholipid + Triacylglycerol (R05333, EC 2.3.1.158). Catalysed by phospholipid:diacylglycerol acyltransferase: LOC112500771 (112500771), LOC112516913 (112516913), LOC112522263 (112522263), LOC112511716 (112511716), LOC112516986 (112516986).
- D-Glyceraldehyde <=> D-Glycerate. D-Glyceraldehyde + NAD+ + H2O <=> D-Glycerate + NADH + H+ (R01752, EC 1.2.1.3). Catalysed by aldehyde dehydrogenase (NAD+): 112509698, 112502786, 112514659, 112515883, 112511498, 112510787, 112512809, 112520952, 112515215, 112519319; aldehyde dehydrogenase family 7 member A1: 112516483.
- D-Glycerate => 3-Phospho-D-glycerate. ATP + D-Glycerate <=> ADP + 3-Phospho-D-glycerate (R01514, EC 2.7.1.31). Catalysed by D-glycerate 3-kinase: LOC112511084 (112511084).
- Glycerol <=> D-Glyceraldehyde. Glycerol + NADP+ <=> D-Glyceraldehyde + NADPH + H+ (R01041, EC 1.1.1.2). Catalysed by alcohol dehydrogenase (NADP+): LOC112506494 (112506494), LOC112513353 (112513353), LOC112523143 (112523143), LOC112527663 (112527663), LOC112518354 (112518354).

[Modules complete in this genome]
- Acylglycerol degradation (M00098)
- Triacylglycerol biosynthesis (M00089)
- Sulfoquinovosyldiacylglycerol (SQDG) biosynthesis, glucose-1P => SQDG (M01048)
